Organism: Pisum sativum
Source: MapMan bin assignment (PLAZA 5.0)

Genes assigned to this bin (8):
Psat0s7975g0040, Psat2g110680, Psat2g110720, Psat3g082480, Psat3g084400, Psat3g084440, Psat3g084480, Psat6g091160

MapMan bin: Cell wall organisation > pectin > rhamnogalacturonan I > modification and degradation > alpha-L-arabinofuranosidase activities > bifunctional alpha-L-arabinofuranosidase and beta-D-xylosidase (ASD)
Identifier: 21.3.2.2.4.1
Parent bin: Cell wall organisation > pectin > rhamnogalacturonan I > modification and degradation > alpha-L-arabinofuranosidase activities
